Organism: Pedococcus badiiscoriae. Proteins placed by automatic annotation (unreviewed entries).

Sub-pathway: D-ribose 5-phosphate from beta-D-ribopyranose
Step 2 of 2: ribokinase (EC 2.7.1.15). Genes: rbsK (BJ986_001940, A0A852WE14)
  D-ribose + ATP = D-ribose 5-phosphate + ADP + H(+) [RHEA:13697]

Pathway: D-ribose degradation (carbohydrate metabolism) in Pedococcus badiiscoriae.
